Organism: Paracidovorax wautersii. Proteins placed by automatic annotation (unreviewed entries).

Sub-pathway: D-ribose 5-phosphate from beta-D-ribopyranose
Step 1 of 2: D-ribose pyranase (EC 5.4.99.62). Genes: rbsD (SAMN04489711_10828, A0A1I2ERT2)
  beta-D-ribopyranose = beta-D-ribofuranose [RHEA:25432]
Step 2 of 2: ribokinase (EC 2.7.1.15). Genes: rbsK (SAMN04489711_10827, A0A1I2EPF0)
  D-ribose + ATP = D-ribose 5-phosphate + ADP + H(+) [RHEA:13697]

Pathway: D-ribose degradation (carbohydrate metabolism) in Paracidovorax wautersii.
